Organism: Paramagnetospirillum magneticum AMB-1. Proteins placed by automatic annotation (unreviewed entries).

Sub-pathway: (R)-lactate from methylglyoxal
Step 1 of 2: lactoylglutathione lyase (EC 4.4.1.5). Genes: amb2483 (Q2W4D8)
  (R)-S-lactoylglutathione = methylglyoxal + glutathione [RHEA:19069]
Step 2 of 2: hydroxyacylglutathione hydrolase (EC 3.1.2.6). Genes: gloB (amb4192, Q2VZH9)
  an S-(2-hydroxyacyl)glutathione + H2O = a 2-hydroxy carboxylate + glutathione + H(+) [RHEA:21864]

Pathway: methylglyoxal degradation (secondary metabolite metabolism) in Paramagnetospirillum magneticum AMB-1.
